Pathway: GnRH signaling pathway - Leptosomus discolor (cuckoo roller)
KEGG pathway ldi04912
Organism: Leptosomus discolor (cuckoo roller) (Eukaryotes > Animals > Birds > other Telluraves)
The steps and any description are KEGG's general ones. This genome's genes are matched to them by orthology.
Class: Organismal Systems > Endocrine system

Interactions and regulation (reference wiring, genes placed by orthology):
- Key: -> activation, -| inhibition, => induced expression, =| repressed expression, --- binding, -+- dissociation, ..> indirect effect, -/- lost interaction, ... state change.
- GNRH1 -> 104345444 [GNRHR]
- 104345444 [GNRHR] -> GNAS; GNA11/104351546 [GNAQ]
- GNAS -> ADCY1 group (ADCY1, ADCY5, ADCY7, ADCY8, ADCY9)
- ADCY1 group is linked to PRKACB via 3',5'-Cyclic AMP
- PRKACB -> ATF4 (phosphorylation)
- GNA11/104351546 [GNAQ] -> PLCB2/PLCB1/PLCB4
- PLCB2/PLCB1/PLCB4 is linked to ITPR1/ITPR3 via D-myo-Inositol 1,4,5-trisphosphate
- PLCB2/PLCB1/PLCB4 is linked to PRKCA/PRKCD via Diacylglycerol
- ITPR1/ITPR3 is linked to CALM1 group (CALM1, CALM2, CALML4, 104343512 [CALM]) via Calcium cation
- CALM1 group -> CAMK2D/CAMK2G/CAMK2A
- PRKCA/PRKCD ..> MAP3K1 group (MAP3K1, MAP3K2, MAP3K3, MAP3K4, 104348091 [MAP3K3]); PLA2G4F group (PLA2G4F, PLA2G4A, PLA2G4B, 104346976 [PLA2G4], 104347353 [PLA2G4], 104347356 [PLA2G4], 104342813 [PLA2G4]); PLD1; SRC
- PRKCA/PRKCD -> RAF1 (phosphorylation)
- MAP3K1 group -> MAP2K3/MAP2K6 (phosphorylation)
- MAP2K3/MAP2K6 -> MAPK11 group (MAPK11, MAPK13, MAPK14, MAPK12) (phosphorylation)
- SRC ..> CDC42
- SRC -> EGFR (phosphorylation)
- SRC -> HRAS/KRAS/NRAS (indirect effect)
- CDC42 ..> MAP3K1
- EGFR -> GRB2
- GRB2 -> SOS2/SOS1
- SOS2/SOS1 -> HRAS/KRAS/NRAS
- HRAS/KRAS/NRAS -> RAF1
- RAF1 -> MAP2K1/MAP2K2 (phosphorylation)
- MAP2K1/MAP2K2 -> MAPK1 (phosphorylation)
- MAPK1 -> EGR1 (phosphorylation)
- MMP2 -> HBEGF
- HBEGF -> EGFR
- MAPK9/MAPK8 -> JUN (phosphorylation)

Genes:
- GNRH1 (104350407): progonadoliberin-1 [K05252]
- 104345444: gonadotropin-releasing hormone II receptor-like [K04280]
- GNAS (104346554): guanine nucleotide-binding protein G(s) subunit alpha [K04632]
- ADCY1 (104346969): adenylate cyclase type 1 [K08041; EC 4.6.1.1]
- ADCY5 (104350485): adenylate cyclase type 5 [K08045; EC 4.6.1.1]
- ADCY7 (104345595): adenylate cyclase type 7 [K08047; EC 4.6.1.1]
- ADCY8 (104348640): adenylate cyclase type 8 [K08048; EC 4.6.1.1]
- ADCY9 (104344596): adenylate cyclase type 9 [K08049; EC 4.6.1.1]
- PRKACB (104345924): cAMP-dependent protein kinase catalytic subunit beta isoform X1 [K04345; EC 2.7.11.11]
- ATF4 (104352989): cyclic AMP-dependent transcription factor ATF-4 [K04374]
- 104351546: guanine nucleotide-binding protein G(q) subunit alpha-like [K04634]
- GNA11 (104347925): guanine nucleotide-binding protein subunit alpha-11 isoform X1 [K04635]
- PLCB2 (104351797): 1-phosphatidylinositol 4,5-bisphosphate phosphodiesterase beta-2 [K05858; EC 3.1.4.11]
- PLCB1 (104352419): 1-phosphatidylinositol 4,5-bisphosphate phosphodiesterase beta-1 [K05858; EC 3.1.4.11]
- PLCB4 (104343118): 1-phosphatidylinositol 4,5-bisphosphate phosphodiesterase beta-4 isoform X1 [K05858; EC 3.1.4.11]
- ITPR1 (104349675): LOW QUALITY PROTEIN: inositol 1,4,5-trisphosphate receptor type 1-like [K04958]
- ITPR3 (104349817): inositol 1,4,5-trisphosphate receptor type 3 [K04960]
- CALM1 (104350849): LOW QUALITY PROTEIN: calmodulin-A-like [K02183]
- CALM2 (104347808): calmodulin-A [K02183]
- 104343512: calmodulin, striated muscle [K02183]
- CALML4 (104349915): calmodulin-like protein 4 [K02183]
- CAMK2D (104345854): calcium/calmodulin-dependent protein kinase type II subunit delta [K04515; EC 2.7.11.17]
- CAMK2G (104353152): calcium/calmodulin-dependent protein kinase type II subunit gamma-like [K04515; EC 2.7.11.17]
- CAMK2A (104344618): calcium/calmodulin-dependent protein kinase type II subunit alpha [K04515; EC 2.7.11.17]
- PRKCA (104346869): protein kinase C alpha type [K02677; EC 2.7.11.13]
- PRKCD (104345396): protein kinase C delta type [K06068; EC 2.7.11.13]
- CACNA1C (104353406): voltage-dependent L-type calcium channel subunit alpha-1C [K04850]
- CACNA1D (104342482): LOW QUALITY PROTEIN: voltage-dependent L-type calcium channel subunit alpha-1D [K04851]
- CACNA1S (104344820): voltage-dependent L-type calcium channel subunit alpha-1S [K04857]
- MAP3K1 (104344750): LOW QUALITY PROTEIN: mitogen-activated protein kinase kinase kinase 1 [K04416; EC 2.7.11.25]
- MAP3K2 (104349527): mitogen-activated protein kinase kinase kinase 2 [K04420; EC 2.7.11.25]
- 104348091: mitogen-activated protein kinase kinase kinase 3-like [K04421; EC 2.7.11.25]
- MAP3K3 (104344381): mitogen-activated protein kinase kinase kinase 3 isoform X1 [K04421; EC 2.7.11.25]
- MAP3K4 (104346909): LOW QUALITY PROTEIN: mitogen-activated protein kinase kinase kinase 4 [K04428; EC 2.7.11.25]
- MAP2K3 (104342452): dual specificity mitogen-activated protein kinase kinase 3 [K04432; EC 2.7.12.2]
- MAP2K6 (104346570): dual specificity mitogen-activated protein kinase kinase 6 [K04433; EC 2.7.12.2]
- MAPK11 (104350868): mitogen-activated protein kinase 11-like [K04441; EC 2.7.11.24]
- MAPK13 (104343723): mitogen-activated protein kinase 13 [K04441; EC 2.7.11.24]
- MAPK14 (104343731): mitogen-activated protein kinase 14 [K04441; EC 2.7.11.24]
- MAPK12 (104345286): mitogen-activated protein kinase 12 [K04441; EC 2.7.11.24]
- 104346976: cytosolic phospholipase A2 epsilon-like [K16342; EC 3.1.1.4]
- 104347353: cytosolic phospholipase A2 epsilon-like [K16342; EC 3.1.1.4]
- 104347356: cytosolic phospholipase A2 epsilon-like [K16342; EC 3.1.1.4]
- PLA2G4F (104347579): cytosolic phospholipase A2 zeta [K16342; EC 3.1.1.4]
- PLA2G4A (104352970): cytosolic phospholipase A2 [K16342; EC 3.1.1.4]
- 104342813: cytosolic phospholipase A2 epsilon-like [K16342; EC 3.1.1.4]
- PLA2G4B (104344669): cytosolic phospholipase A2 beta [K16342; EC 3.1.1.4]
- PLD1 (104345704): phospholipase D1 isoform X1 [K01115; EC 3.1.4.4]
- SRC (104354798): proto-oncogene tyrosine-protein kinase Src [K05704; EC 2.7.10.2]
- CDC42 (104349961): cell division control protein 42 homolog isoform X1 [K04393]
- MAPK9 (104351895): mitogen-activated protein kinase 9 isoform X1 [K04440; EC 2.7.11.24]
- MAPK8 (104354569): mitogen-activated protein kinase 8 [K04440; EC 2.7.11.24]
- JUN (104348545): transcription factor AP-1 [K04448]
- CGA (104341971): glycoprotein hormones alpha chain [K08522]
- FSHB (104343069): follitropin subunit beta [K05250]
- MMP2 (104344620): 72 kDa type IV collagenase isoform X1 [K01398; EC 3.4.24.24]
- HBEGF (104348169): proheparin-binding EGF-like growth factor [K08523]
- EGFR (104345569): epidermal growth factor receptor [K04361; EC 2.7.10.1]
- GRB2 (104354130): growth factor receptor-bound protein 2 [K04364]
- SOS2 (104342477): LOW QUALITY PROTEIN: son of sevenless homolog 2 [K03099]
- SOS1 (104348272): son of sevenless homolog 1 [K03099]
- HRAS (104354294): GTPase HRas [K02833]
- KRAS (104346358): GTPase KRas isoform X1 [K07827]
- NRAS (104346001): GTPase NRas [K07828]
- RAF1 (104354943): RAF proto-oncogene serine/threonine-protein kinase isoform X1 [K04366; EC 2.7.11.1]
- MAP2K1 (104344158): dual specificity mitogen-activated protein kinase kinase 1-like [K04368; EC 2.7.12.2]
- MAP2K2 (104349592): dual specificity mitogen-activated protein kinase kinase 2 [K04369; EC 2.7.12.2]
- MAPK1 (104343823): LOW QUALITY PROTEIN: mitogen-activated protein kinase 1-like [K04371; EC 2.7.11.24]
- EGR1 (104353155): LOW QUALITY PROTEIN: early growth response protein 1-B-like [K09203]
